A KEGG organism pathway
Organism: Sedimentisphaera salicampi (Prokaryotes > Bacteria > Planctomycetota > Sedimentisphaera)
The steps and any description are KEGG's general ones. This genome's genes are matched to them by orthology.

Interactions and regulation (reference wiring, genes placed by orthology)
- Key: -> activation, -| inhibition, => induced expression, =| repressed expression, --- binding, -+- dissociation, ..> indirect effect, -/- lost interaction, ... state change.
- beta-Lactam antibiotics -| pbp; penA; bepC/ttgI/ttgC

Genes
- STSP1_00692: Beta-hexosaminidase A precursor [K01207; EC 3.2.1.52]
- ttgI (STSP1_00373): Toluene efflux pump outer membrane protein TtgI precursor [K18139]
- ttgC (STSP1_01798): putative efflux pump outer membrane protein TtgC precursor [K18139]
- bepC (STSP1_01277): Outer membrane efflux protein BepC precursor [K12340]
- pbp (STSP1_01788): Beta-lactam-inducible penicillin-binding protein [K05515; EC 3.4.16.4]
- penA (STSP1_01995): Penicillin-binding protein 2 [K03587; EC 3.4.16.4]

This pathway is beta-Lactam resistance - Sedimentisphaera salicampi.
KEGG pathway pbp01501
Class: Human Diseases > Drug resistance: antimicrobial
